L-threonine biosynthesis in Bifidobacterium scaligerum

Class: Amino-acid biosynthesis. Proteins placed by automatic annotation (unreviewed entries).

Sub-pathway: L-threonine from L-aspartate
Step 1 of 5: aspartate kinase (EC 2.7.2.4). Genes: CUU80_09655 (A0A2M9HNN1), CUU80_09660 (A0A2M9HNQ0)
  L-aspartate + ATP = 4-phospho-L-aspartate + ADP [RHEA:23776]
Step 3 of 5: homoserine dehydrogenase (EC 1.1.1.3). Genes: CUU80_09810 (A0A2M9HNF7)
  L-homoserine + NAD(+) = L-aspartate 4-semialdehyde + NADH + H(+) [RHEA:15757]
  L-homoserine + NADP(+) = L-aspartate 4-semialdehyde + NADPH + H(+) [RHEA:15761]
Step 4 of 5: homoserine kinase (EC 2.7.1.39). Genes: thrB (CUU80_09805, A0A2M9HNK8)
  L-homoserine + ATP = O-phospho-L-homoserine + ADP + H(+) [RHEA:13985]
